Organism: Circinella minor. Proteins placed by automatic annotation (unreviewed entries).

Sub-pathway: chorismate from D-erythrose 4-phosphate and phosphoenolpyruvate
Step 1 of 7: 3-deoxy-7-phosphoheptulonate synthase (EC 2.5.1.54). Genes: INT45_005703 (A0A8H7VLC4)
  D-erythrose 4-phosphate + phosphoenolpyruvate + H2O = 7-phospho-2-dehydro-3-deoxy-D-arabino-heptonate + phosphate [RHEA:14717]
Step 6 of 7: 3-phosphoshikimate 1-carboxyvinyltransferase (EC 2.5.1.19); 3-dehydroquinate synthase (EC 4.2.3.4); 3-dehydroquinate dehydratase (EC 4.2.1.10); shikimate dehydrogenase (NADP(+)) (EC 1.1.1.25); shikimate kinase (EC 2.7.1.71). Genes: INT45_002381 (A0A8H7VJP6)
  3-phosphoshikimate + phosphoenolpyruvate = 5-O-(1-carboxyvinyl)-3-phosphoshikimate + phosphate [RHEA:21256]
  7-phospho-2-dehydro-3-deoxy-D-arabino-heptonate = 3-dehydroquinate + phosphate [RHEA:21968]
  3-dehydroquinate = 3-dehydroshikimate + H2O [RHEA:21096]
  shikimate + NADP(+) = 3-dehydroshikimate + NADPH + H(+) [RHEA:17737]
  shikimate + ATP = 3-phosphoshikimate + ADP + H(+) [RHEA:13121]
Step 7 of 7: chorismate synthase (EC 4.2.3.5). Genes: INT45_011088 (A0A8H7SFR4)
  5-O-(1-carboxyvinyl)-3-phosphoshikimate = chorismate + phosphate [RHEA:21020]

Pathway: chorismate biosynthesis (metabolic intermediate biosynthesis) in Circinella minor.
